LPS core biosynthesis in Nitrincola tapanii

Class: Bacterial outer membrane biogenesis. Proteins placed by automatic annotation (unreviewed entries).

Member: lipid IVA 3-deoxy-D-manno-octulosonic acid transferase (EC 2.4.99.12). Genes: E1H14_08755 (A0A5A9W1J9)
  lipid IVA (E. coli) + CMP-3-deoxy-beta-D-manno-octulosonate = alpha-Kdo-(2->6)-lipid IVA (E. coli) + CMP + H(+) [RHEA:28066]
